# Lipid metabolism > glycerolipid biosynthesis > triacylglycerol > phospholipid:diacylglycerol acyltransferase activities > phospholipid:diacylglycerol acyltransferase (PDAT)

Organism: Setaria viridis
Source: MapMan bin assignment (PLAZA 5.0)

Genes assigned to this bin (1):
- LOC117843960 (phospholipid:diacylglycerol acyltransferase 1)

Identifier: 5.2.3.2.1
Parent bin: Lipid metabolism > glycerolipid biosynthesis > triacylglycerol > phospholipid:diacylglycerol acyltransferase activities
